Glycerophospholipid metabolism in Bacillus filamentosus SGD 14
Subsystem of EMBL GEMs Bacillus filamentosus SGD 14, a genome-scale metabolic model of Bacillus filamentosus SGD 14. It holds 77 reactions and 15 genes.
The model file names no subsystems; reactions are grouped by the subsystem or pathway that their identifiers have in BiGG, VMH, KEGG or MetaCyc, so a group may be only a fragment of its pathway.

1. Acyl-(acyl carrier protein):phosphate acyltransferase (C14:1)
   H+ + Phosphate + Cis-tetradec-7-enoyl-[acyl-carrier protein] (n-C14:1) => Acyl carrier protein + Tetradecanoyl-phosphate (n-C14:1)  (cytosol)

2. Acylphosphatase (C14:1)
   H2O + Tetradecanoyl-phosphate (n-C14:1) => 2 H+ + Phosphate + Tetradecenoate (n-C14:1)  (cytosol)
   Genes: B1B01_RS19620

3. 2-acyl-glycerophospho-ethanolamine acyltransferase (n-C14:1)
   2-Acyl-sn-glycero-3-phosphoethanolamine (n-C14:1) + ATP + Tetradecenoate (n-C14:1) => AMP + Phosphatidylethanolamine (ditetradec-7-enoyl, n-C14:1) + Diphosphate  (cytosol)
   Genes: B1B01_RS09205

4. 2-acyl-glycerophospho-glycerol acyltransferase (n-C14:1)
   2-Acyl-sn-glycero-3-phosphoglycerol (n-C14:1) + ATP + Tetradecenoate (n-C14:1) => AMP + Phosphatidylglycerol (ditetradec-7-enoyl, n-C14:1) + Diphosphate  (cytosol)
   Genes: B1B01_RS09205

5. Diacylglycerol kinase (n-C14:1)
   1,2-Diacyl-sn-glycerol (ditetradec-7-enoyl, n-C14:1) + ATP => ADP + H+ + 1,2-ditetradec-7-enoyl-sn-glycerol 3-phosphate  (cytosol)

6. CDP-diacylglycerol synthetase (n-C14:1), EC 2.7.7.41
   CTP + H+ + 1,2-ditetradec-7-enoyl-sn-glycerol 3-phosphate => CDP-1,2-ditetradec-7-enoylglycerol + Diphosphate  (cytosol)

7. Phosphatidylglycerol synthase (n-C14:1)
   CDP-1,2-ditetradec-7-enoylglycerol + Glycerol 3-phosphate => CMP + H+ + Phosphatidylglycerophosphate (ditetradec-7-enoyl, n-C14:1)  (cytosol)

8. Diacylglycerol kinase (n-C16:0), EC 2.7.1.107
   1,2-Diacyl-sn-glycerol (dihexadecanoyl, n-C16:0) + ATP => ADP + H+ + 1,2-dihexadecanoyl-sn-glycerol 3-phosphate  (cytosol)

9. CDP-diacylglycerol synthetase (n-C16:0), EC 2.7.7.41
   CTP + H+ + 1,2-dihexadecanoyl-sn-glycerol 3-phosphate => CDP-1,2-dihexadecanoylglycerol + Diphosphate  (cytosol)
   Genes: B1B01_RS00750

10. Phosphatidylserine syntase (n-C16:0), EC 2.7.8.8
   CDP-1,2-dihexadecanoylglycerol + L-Serine => CMP + H+ + Phosphatidylserine (dihexadecanoyl, n-C16:0)  (cytosol)
   Genes: pssA

11. Phosphatidylserine decarboxylase (n-C16:0), EC 4.1.1.65
   H+ + Phosphatidylserine (dihexadecanoyl, n-C16:0) => CO2 + Phosphatidylethanolamine (dihexadecanoyl, n-C16:0)  (cytosol)

12. Lysophospholipase L2 (2-acylglycerophosphoethanolamine, n-C16:0), EC 3.1.1.5
   2-Acyl-sn-glycero-3-phosphoethanolamine (n-C16:0) + H2O => Sn-Glycero-3-phosphoethanolamine + H+ + Hexadecanoate (n-C16:0)  (cytosol)
   Genes: B1B01_RS00270

13. Glycerophosphodiester phosphodiesterase (Glycerophosphoethanolamine), EC 3.1.4.46
   Sn-Glycero-3-phosphoethanolamine + H2O => Ethanolamine + Glycerol 3-phosphate + H+  (cytosol)
   Genes: B1B01_RS15720 or B1B01_RS15705 or B1B01_RS10725

14. Glycerol-3-phosphate acyltransferase (C12:0), EC 2.3.1.15
   Dodecanoyl-ACP (n-C12:0ACP) + Glycerol 3-phosphate => 1-dodecanoyl-sn-glycerol 3-phosphate + Acyl carrier protein  (cytosol)
   Genes: plsX

15. 1-tetradecanoyl-sn-glycerol 3-phosphate O-acyltransferase (n-C12:0), EC 2.3.1.51
   1-dodecanoyl-sn-glycerol 3-phosphate + Dodecanoyl-ACP (n-C12:0ACP) => Acyl carrier protein + 1,2-didodecanoyl-sn-glycerol 3-phosphate  (cytosol)
   Genes: B1B01_RS15285

16. CDP-diacylglycerol synthetase (n-C12:0), EC 2.7.7.41
   CTP + H+ + 1,2-didodecanoyl-sn-glycerol 3-phosphate => CDP-1,2-didodecanoylglycerol + Diphosphate  (cytosol)
   Genes: B1B01_RS00750

17. Phosphatidylglycerol synthase (n-C12:0), EC 2.7.8.5
   CDP-1,2-didodecanoylglycerol + Glycerol 3-phosphate => CMP + H+ + Phosphatidylglycerophosphate (didodecanoyl, n-C12:0)  (cytosol)

18. Glycerol-3-phosphate acyltransferase (C14:0), EC 2.3.1.15
   Glycerol 3-phosphate + Myristoyl-ACP (n-C14:0ACP) => 1-tetradecanoyl-sn-glycerol 3-phosphate + Acyl carrier protein  (cytosol)
   Genes: plsX

19. 1-tetradecanoyl-sn-glycerol 3-phosphate O-acyltransferase (n-C14:0), EC 2.3.1.51
   1-tetradecanoyl-sn-glycerol 3-phosphate + Myristoyl-ACP (n-C14:0ACP) => Acyl carrier protein + 1,2-ditetradecanoyl-sn-glycerol 3-phosphate  (cytosol)
   Genes: B1B01_RS15285

20. CDP-diacylglycerol synthetase (n-C14:0), EC 2.7.7.41
   CTP + H+ + 1,2-ditetradecanoyl-sn-glycerol 3-phosphate => CDP-1,2-ditetradecanoylglycerol + Diphosphate  (cytosol)
   Genes: B1B01_RS00750

21. Phosphatidylglycerol synthase (n-C14:0)
   CDP-1,2-ditetradecanoylglycerol + Glycerol 3-phosphate => CMP + H+ + Phosphatidylglycerophosphate (ditetradecanoyl, n-C14:0)  (cytosol)

22. Glycerol-3-phosphate acyltransferase (C16:0), EC 2.3.1.15
   Glycerol 3-phosphate + Palmitoyl-ACP (n-C16:0ACP) => 1-hexadecanoyl-sn-glycerol 3-phosphate + Acyl carrier protein  (cytosol)
   Genes: plsY or plsX

23. 1-hexadecanoyl-sn-glycerol 3-phosphate O-acyltransferase (n-C16:0), EC 2.3.1.51
   1-hexadecanoyl-sn-glycerol 3-phosphate + Palmitoyl-ACP (n-C16:0ACP) => Acyl carrier protein + 1,2-dihexadecanoyl-sn-glycerol 3-phosphate  (cytosol)
   Genes: B1B01_RS15285 or B1B01_RS03040

24. Glycerol-3-phosphate acyltransferase (C16:1), EC 2.3.1.15
   Glycerol 3-phosphate + Cis-hexadec-9-enoyl-[acyl-carrier protein] (n-C16:1) => 1-hexadec-9-enoyl-sn-glycerol 3-phosphate + Acyl carrier protein  (cytosol)
   Genes: plsY or plsX

25. 1-hexadec-7-enoyl-sn-glycerol 3-phosphate O-acyltransferase (n-C16:1), EC 2.3.1.51
   1-hexadec-9-enoyl-sn-glycerol 3-phosphate + Cis-hexadec-9-enoyl-[acyl-carrier protein] (n-C16:1) => Acyl carrier protein + 1,2-dihexadec-9-enoyl-sn-glycerol 3-phosphate  (cytosol)
   Genes: B1B01_RS15285 or B1B01_RS03040

26. CDP-diacylglycerol synthetase (n-C16:1), EC 2.7.7.41
   CTP + H+ + 1,2-dihexadec-9-enoyl-sn-glycerol 3-phosphate => CDP-1,2-dihexadec-9-enoylglycerol + Diphosphate  (cytosol)
   Genes: B1B01_RS00750

27. Phosphatidylglycerol synthase (n-C16:1), EC 2.7.8.5
   CDP-1,2-dihexadec-9-enoylglycerol + Glycerol 3-phosphate => CMP + H+ + Phosphatidylglycerophosphate (dihexadec-9-enoyl, n-C16:1)  (cytosol)

28. Glycerol-3-phosphate acyltransferase (C18:0), EC 2.3.1.15
   Glycerol 3-phosphate + Octadecanoyl-ACP (n-C18:0ACP) => 1-octadecanoyl-sn-glycerol 3-phosphate + Acyl carrier protein  (cytosol)
   Genes: plsY or plsX

29. 1-octadecanoyl-sn-glycerol 3-phosphate O-acyltransferase (n-C18:0), EC 2.3.1.51
   1-octadecanoyl-sn-glycerol 3-phosphate + Octadecanoyl-ACP (n-C18:0ACP) => Acyl carrier protein + 1,2-dioctadecanoyl-sn-glycerol 3-phosphate  (cytosol)
   Genes: B1B01_RS15285 or B1B01_RS03040

30. CDP-diacylglycerol synthetase (n-C18:0), EC 2.7.7.41
   CTP + H+ + 1,2-dioctadecanoyl-sn-glycerol 3-phosphate => CDP-1,2-dioctadecanoylglycerol + Diphosphate  (cytosol)
   Genes: B1B01_RS00750

31. Phosphatidylserine syntase (n-C18:0), EC 2.7.8.8
   CDP-1,2-dioctadecanoylglycerol + L-Serine => CMP + H+ + Phosphatidylserine (dioctadecanoyl, n-C18:0)  (cytosol)
   Genes: pssA

32. Phosphatidylserine decarboxylase (n-C18:0), EC 4.1.1.65
   H+ + Phosphatidylserine (dioctadecanoyl, n-C18:0) => CO2 + Phosphatidylethanolamine (dioctadecanoyl, n-C18:0)  (cytosol)

33. Glycerol-3-phosphate acyltransferase (C18:1), EC 2.3.1.15
   Glycerol 3-phosphate + Cis-octadec-11-enoyl-[acyl-carrier protein] (n-C18:1) => 1-octadec-11-enoyl-sn-glycerol 3-phosphate + Acyl carrier protein  (cytosol)
   Genes: plsY or plsX

34. 1-octadec-7-enoyl-sn-glycerol 3-phosphate O-acyltransferase (n-C18:1), EC 2.3.1.51
   1-octadec-11-enoyl-sn-glycerol 3-phosphate + Cis-octadec-11-enoyl-[acyl-carrier protein] (n-C18:1) => Acyl carrier protein + 1,2-dioctadec-11-enoyl-sn-glycerol 3-phosphate  (cytosol)
   Genes: B1B01_RS15285 or B1B01_RS03040

35. CDP-diacylglycerol synthetase (n-C18:1), EC 2.7.7.41
   CTP + H+ + 1,2-dioctadec-11-enoyl-sn-glycerol 3-phosphate => CDP-1,2-dioctadec-11-enoylglycerol + Diphosphate  (cytosol)
   Genes: B1B01_RS00750

36. Phosphatidylglycerol synthase (n-C18:1), EC 2.7.8.5
   CDP-1,2-dioctadec-11-enoylglycerol + Glycerol 3-phosphate => CMP + H+ + Phosphatidylglycerophosphate (dioctadec-11-enoyl, n-C18:1)  (cytosol)

37. Glycerol-3-phosphate dehydrogenase (NAD), EC 1.1.1.94
   Glycerol 3-phosphate + NAD+ <=> Dihydroxyacetone phosphate + H+ + NADH  (cytosol)
   Genes: B1B01_RS03070

38. Glycerol 3 phosphate dehydrogenase  menaquinone 7
   Glycerol 3-phosphate + Menaquinone 7 => Dihydroxyacetone phosphate + Menaquinol 7  (cytosol)
   Genes: B1B01_RS16405

39. 2-acyl-glycerophospho-ethanolamine acyltransferase (n-C16:0), EC 2.3.1.40
   2-Acyl-sn-glycero-3-phosphoethanolamine (n-C16:0) + ATP + Hexadecanoate (n-C16:0) => AMP + Phosphatidylethanolamine (dihexadecanoyl, n-C16:0) + Diphosphate  (cytosol)
   Genes: B1B01_RS09205

40. 2-acyl-glycerophospho-glycerol acyltransferase (n-C16:0)
   2-Acyl-sn-glycero-3-phosphoglycerol (n-C16:0) + ATP + Hexadecanoate (n-C16:0) => AMP + Phosphatidylglycerol (dihexadecanoyl, n-C16:0) + Diphosphate  (cytosol)
   Genes: B1B01_RS09205

41. Lysophospholipase L2 (2-acylglycerophosphoethanolamine, n-C18:0), EC 3.1.1.5
   2-Acyl-sn-glycero-3-phosphoethanolamine (n-C18:0) + H2O => Sn-Glycero-3-phosphoethanolamine + H+ + Octadecanoate (n-C18:0)  (cytosol)
   Genes: B1B01_RS00270

42. 2-acyl-glycerophospho-ethanolamine acyltransferase (n-C18:0), EC 2.3.1.40
   2-Acyl-sn-glycero-3-phosphoethanolamine (n-C18:0) + ATP + Octadecanoate (n-C18:0) => AMP + Phosphatidylethanolamine (dioctadecanoyl, n-C18:0) + Diphosphate  (cytosol)
   Genes: B1B01_RS09205

43. Lysophospholipase L2 (2-acylglycerophosphoglycerol, n-C12:0)
   2-Acyl-sn-glycero-3-phosphoglycerol (n-C12:0) + H2O => Dodecanoate (n-C12:0) + Glycerophosphoglycerol + H+  (cytosol)

44. 2-acyl-glycerophospho-ethanolamine acyltransferase (n-C12:0)
   2-Acyl-sn-glycero-3-phosphoethanolamine (n-C12:0) + ATP + Dodecanoate (n-C12:0) => AMP + Phosphatidylethanolamine (didodecanoyl, n-C12:0) + Diphosphate  (cytosol)
   Genes: B1B01_RS09205

45. 2-acyl-glycerophospho-glycerol acyltransferase (n-C12:0)
   2-Acyl-sn-glycero-3-phosphoglycerol (n-C12:0) + ATP + Dodecanoate (n-C12:0) => AMP + Phosphatidylglycerol (didodecanoyl, n-C12:0) + Diphosphate  (cytosol)
   Genes: B1B01_RS09205

46. Glycerophosphodiester phosphodiesterase (Glycerophosphoglycerol), EC 3.1.4.46
   Glycerophosphoglycerol + H2O => Glycerol + Glycerol 3-phosphate + H+  (cytosol)
   Genes: B1B01_RS15720 or B1B01_RS15705 or B1B01_RS10725

47. Lysophospholipase L2 (2-acylglycerophosphoglycerol, n-C14:0)
   2-Acyl-sn-glycero-3-phosphoglycerol (n-C14:0) + H2O => Glycerophosphoglycerol + H+ + Tetradecanoate (n-C14:0)  (cytosol)

48. 2-acyl-glycerophospho-ethanolamine acyltransferase (n-C14:0)
   2-Acyl-sn-glycero-3-phosphoethanolamine (n-C14:0) + ATP + Tetradecanoate (n-C14:0) => AMP + Phosphatidylethanolamine (ditetradecanoyl, n-C14:0) + Diphosphate  (cytosol)
   Genes: B1B01_RS09205

49. 2-acyl-glycerophospho-glycerol acyltransferase (n-C14:0)
   2-Acyl-sn-glycero-3-phosphoglycerol (n-C14:0) + ATP + Tetradecanoate (n-C14:0) => AMP + Phosphatidylglycerol (ditetradecanoyl, n-C14:0) + Diphosphate  (cytosol)
   Genes: B1B01_RS09205

50. Lysophospholipase L2 (2-acylglycerophosphoglycerol, n-C16:1)
   2-Acyl-sn-glycero-3-phosphoglycerol (n-C16:1) + H2O => Glycerophosphoglycerol + H+ + Hexadecenoate (n-C16:1)  (cytosol)

51. 2-acyl-glycerophospho-ethanolamine acyltransferase (n-C16:1)
   2-Acyl-sn-glycero-3-phosphoethanolamine (n-C16:1) + ATP + Hexadecenoate (n-C16:1) => AMP + Phosphatidylethanolamine (dihexadec-9enoyl, n-C16:1) + Diphosphate  (cytosol)
   Genes: B1B01_RS09205

52. 2-acyl-glycerophospho-glycerol acyltransferase (n-C16:1)
   2-Acyl-sn-glycero-3-phosphoglycerol (n-C16:1) + ATP + Hexadecenoate (n-C16:1) => AMP + Phosphatidylglycerol (dihexadec-9-enoyl, n-C16:1) + Diphosphate  (cytosol)
   Genes: B1B01_RS09205

53. Lysophospholipase L2 (2-acylglycerophosphoglycerol, n-C18:1)
   2-Acyl-sn-glycero-3-phosphoglycerol (n-C18:1) + H2O => Glycerophosphoglycerol + H+ + Octadecenoate (n-C18:1)  (cytosol)

54. 2-acyl-glycerophospho-ethanolamine acyltransferase (n-C18:1)
   2-Acyl-sn-glycero-3-phosphoethanolamine (n-C18:1) + ATP + Octadecenoate (n-C18:1) => AMP + Phosphatidylethanolamine (dioctadec-11-enoyl, n-C18:1) + Diphosphate  (cytosol)
   Genes: B1B01_RS09205

55. 2-acyl-glycerophospho-glycerol acyltransferase (n-C18:1)
   2-Acyl-sn-glycero-3-phosphoglycerol (n-C18:1) + ATP + Octadecenoate (n-C18:1) => AMP + Phosphatidylglycerol (dioctadec-11-enoyl, n-C18:1) + Diphosphate  (cytosol)
   Genes: B1B01_RS09205

56. Phosphatidate phosphatase (periplasmic, n-C16:0), EC 3.1.3.4
   H2O + 1,2-dihexadecanoyl-sn-glycerol 3-phosphate => 1,2-Diacyl-sn-glycerol (dihexadecanoyl, n-C16:0) + Phosphate  (periplasm)

57. Phosphatidylglycerol phosphate phosphatase (periplasm, n-C14:0), EC 3.1.3.27
   H2O + Phosphatidylglycerophosphate (didodecanoyl, n-C12:0) => Phosphatidylglycerol (didodecanoyl, n-C12:0) + Phosphate  (periplasm)

58. Phospholipase A1 (phosphatidylglycerol, n-C12:0) (periplasm)
   H2O + Phosphatidylglycerol (didodecanoyl, n-C12:0) => 2-Acyl-sn-glycero-3-phosphoglycerol (n-C12:0) + Dodecanoate (n-C12:0) + H+  (periplasm)

59. Phosphatidylglycerol phosphate phosphatase (periplasm, n-C14:0)
   H2O + Phosphatidylglycerophosphate (ditetradecanoyl, n-C14:0) => Phosphatidylglycerol (ditetradecanoyl, n-C14:0) + Phosphate  (periplasm)

60. Phospholipase A1 (phosphatidylglycerol, n-C14:0) (periplasm)
   H2O + Phosphatidylglycerol (ditetradecanoyl, n-C14:0) => 2-Acyl-sn-glycero-3-phosphoglycerol (n-C14:0) + H+ + Tetradecanoate (n-C14:0)  (periplasm)

61. Phosphatidylglycerol phosphate phosphatase (periplasm, n-C14:1)
   H2O + Phosphatidylglycerophosphate (ditetradec-7-enoyl, n-C14:1) => Phosphatidylglycerol (ditetradec-7-enoyl, n-C14:1) + Phosphate  (periplasm)

62. Cardiolipin synthase (periplasmic, n-C14:1)
   2 Phosphatidylglycerol (ditetradec-7-enoyl, n-C14:1) <=> Cardiolipin (tetratetradec-7-enoyl, n-C14:1) + Glycerol  (periplasm)
   Genes: B1B01_RS08270

63. Cardiolipin hydrolase (periplasm, n-C14:1)
   Cardiolipin (tetratetradec-7-enoyl, n-C14:1) + H2O => H+ + 1,2-ditetradec-7-enoyl-sn-glycerol 3-phosphate + Phosphatidylglycerol (ditetradec-7-enoyl, n-C14:1)  (periplasm)

64. Phosphatidate phosphatase (periplasmic, n-C14:1)
   H2O + 1,2-ditetradec-7-enoyl-sn-glycerol 3-phosphate => 1,2-Diacyl-sn-glycerol (ditetradec-7-enoyl, n-C14:1) + Phosphate  (periplasm)

65. Phospholipase A1 (phosphatidylglycerol, n-C14:1) (periplasm)
   H2O + Phosphatidylglycerol (ditetradec-7-enoyl, n-C14:1) => 2-Acyl-sn-glycero-3-phosphoglycerol (n-C14:1) + H+ + Tetradecenoate (n-C14:1)  (periplasm)

66. Phosphatidylglycerol phosphate phosphatase (periplasm, n-C16:1), EC 3.1.3.27
   H2O + Phosphatidylglycerophosphate (dihexadec-9-enoyl, n-C16:1) => Phosphatidylglycerol (dihexadec-9-enoyl, n-C16:1) + Phosphate  (periplasm)

67. Phospholipase A1 (phosphatidylglycerol, n-C16:1) (periplasm)
   H2O + Phosphatidylglycerol (dihexadec-9-enoyl, n-C16:1) => 2-Acyl-sn-glycero-3-phosphoglycerol (n-C16:1) + H+ + Hexadecenoate (n-C16:1)  (periplasm)

68. Phosphatidylglycerol phosphate phosphatase (periplasm, n-C18:1), EC 3.1.3.27
   H2O + Phosphatidylglycerophosphate (dioctadec-11-enoyl, n-C18:1) => Phosphatidylglycerol (dioctadec-11-enoyl, n-C18:1) + Phosphate  (periplasm)

69. Phospholipase A1 (phosphatidylglycerol, n-C18:1) (periplasm)
   H2O + Phosphatidylglycerol (dioctadec-11-enoyl, n-C18:1) => 2-Acyl-sn-glycero-3-phosphoglycerol (n-C18:1) + H+ + Octadecenoate (n-C18:1)  (periplasm)

70. Phospholipase A1 (phosphatidylethanolamine, n-C12:0) (periplasm)
   H2O + Phosphatidylethanolamine (didodecanoyl, n-C12:0) => 2-Acyl-sn-glycero-3-phosphoethanolamine (n-C12:0) + Dodecanoate (n-C12:0) + H+  (periplasm)

71. Phospholipase A1 (phosphatidylethanolamine, n-C14:0) (periplasm)
   H2O + Phosphatidylethanolamine (ditetradecanoyl, n-C14:0) => 2-Acyl-sn-glycero-3-phosphoethanolamine (n-C14:0) + H+ + Tetradecanoate (n-C14:0)  (periplasm)

72. Phospholipase A1 (phosphatidylethanolamine, n-C14:1) (periplasm)
   H2O + Phosphatidylethanolamine (ditetradec-7-enoyl, n-C14:1) => 2-Acyl-sn-glycero-3-phosphoethanolamine (n-C14:1) + H+ + Tetradecenoate (n-C14:1)  (periplasm)

73. Phospholipase A1 (phosphatidylethanolamine, n-C16:0) (periplasm), EC 3.1.1.32
   H2O + Phosphatidylethanolamine (dihexadecanoyl, n-C16:0) => 2-Acyl-sn-glycero-3-phosphoethanolamine (n-C16:0) + H+ + Hexadecanoate (n-C16:0)  (periplasm)

74. Phospholipase A1 (phosphatidylethanolamine, n-C16:1) (periplasm)
   H2O + Phosphatidylethanolamine (dihexadec-9enoyl, n-C16:1) => 2-Acyl-sn-glycero-3-phosphoethanolamine (n-C16:1) + H+ + Hexadecenoate (n-C16:1)  (periplasm)

75. Phospholipase A1 (phosphatidylethanolamine, n-C18:0) (periplasm), EC 3.1.1.32
   H2O + Phosphatidylethanolamine (dioctadecanoyl, n-C18:0) => 2-Acyl-sn-glycero-3-phosphoethanolamine (n-C18:0) + H+ + Octadecanoate (n-C18:0)  (periplasm)

76. Phospholipase A1 (phosphatidylethanolamine, n-C18:1) (periplasm)
   H2O + Phosphatidylethanolamine (dioctadec-11-enoyl, n-C18:1) => 2-Acyl-sn-glycero-3-phosphoethanolamine (n-C18:1) + H+ + Octadecenoate (n-C18:1)  (periplasm)

77. Phospholipase A1 (phosphatidylglycerol, n-C16:0) (periplasm)
   H2O + Phosphatidylglycerol (dihexadecanoyl, n-C16:0) => 2-Acyl-sn-glycero-3-phosphoglycerol (n-C16:0) + H+ + Hexadecanoate (n-C16:0)  (periplasm)

Genes: B1B01_RS09205, B1B01_RS15285, B1B01_RS03040, B1B01_RS19620, B1B01_RS08270, B1B01_RS00750, plsX, plsY, B1B01_RS03070, B1B01_RS16405, B1B01_RS15720, B1B01_RS15705, B1B01_RS10725, B1B01_RS00270, pssA